One subsystem of KBase model GCF_000317065.1, a genome-scale metabolic model of Thalassoporum mexicanum PCC 7367: 20 reactions and 17 genes.
The model file names no subsystems; reactions are grouped by the subsystem or pathway that their identifiers have in BiGG, VMH, KEGG or MetaCyc, so a group may be only a fragment of its pathway.

- FAD + L-Proline <=> FADH2 + 1-Pyrroline-5-carboxylate in the cytosol. Proline dehydrogenase (EC 1.5.99.8), encoded by PSE7367_RS04425.
- NADP + L-Proline <=> NADPH + 2 H+ + 1-Pyrroline-5-carboxylate in the cytosol. L-Proline:NADP+ 5-oxidoreductase (EC 1.5.1.2), encoded by PSE7367_RS08770.
- NAD + L-Proline <=> NADH + 2 H+ + 1-Pyrroline-5-carboxylate in the cytosol. L-Proline:NAD+ 5-oxidoreductase (EC 1.5.1.2), encoded by PSE7367_RS08770.
- 2-Oxoglutarate + N-Acetylornithine <=> L-Glutamate + 2-Acetamido-5-oxopentanoate in the cytosol. N2-Acetyl-L-ornithine:2-oxoglutarate aminotransferase (EC 2.6.1.11), encoded by PSE7367_RS16515 and PSE7367_RS18230.
- ATP + L-Glutamate <=> ADP + L-Glutamyl 5-phosphate in the cytosol. ATP:L-glutamate 5-phosphotransferase (EC 2.7.2.11), encoded by PSE7367_RS15910.
- NADPH + H+ + L-Glutamyl 5-phosphate => NADP + Phosphate + L-Glutamate5-semialdehyde in the cytosol. L-glutamate-5-semialdehyde:NADP+ 5-oxidoreductase (phosphorylating) (EC 1.2.1.41), encoded by PSE7367_RS12035 and PSE7367_RS11065.
- L-Glutamate5-semialdehyde => H2O + H+ + 1-Pyrroline-5-carboxylate in the cytosol. L-glutamate 5-semialdehyde dehydratase (spontaneous), no gene assigned.
- H2O + NAD + L-Glutamate5-semialdehyde => NADH + L-Glutamate + 2 H+ in the cytosol. L-Glutamate 5-semialdehyde:NAD+ oxidoreductase (EC 1.2.1.88, 1.5.1.12), encoded by PSE7367_RS04425.
- Acetyl-CoA + L-Glutamate => CoA + H+ + N-Acetyl-L-glutamate in the cytosol. Acetyl-CoA:L-glutamate N-acetyltransferase (EC 2.3.1.1), encoded by PSE7367_RS10640.
- L-Glutamate + N-Acetylornithine <=> Ornithine + N-Acetyl-L-glutamate in the cytosol. N2-Acetyl-L-ornithine:L-glutamate N-acetyltransferase (EC 2.3.1.35), encoded by PSE7367_RS10640.
- Ornithine + Carbamoylphosphate => Phosphate + H+ + Citrulline in the cytosol. Carbamoyl-phosphate:L-ornithine carbamoyltransferase (EC 2.1.3.3), encoded by PSE7367_RS13210.
- Ornithine + H+ => CO2 + Putrescine in the cytosol. L-ornithine carboxy-lyase (putrescine-forming) (EC 4.1.1.17), no gene assigned.
- ATP + N-Acetyl-L-glutamate <=> ADP + n-acetylglutamyl-phosphate in the cytosol. ATP:N-acetyl-L-glutamate 5-phosphotransferase (EC 2.7.2.8), encoded by PSE7367_RS08980.
- NADPH + H+ + n-acetylglutamyl-phosphate => NADP + Phosphate + 2-Acetamido-5-oxopentanoate in the cytosol. N-acetyl-L-glutamate-5-semialdehyde:NADP+ 5-oxidoreductase (phosphrylating) (EC 1.2.1.38), encoded by PSE7367_RS18005.
- L-Arginine + H+ => CO2 + Agmatine in the cytosol. L-arginine carboxy-lyase (agmatine-forming) (EC 4.1.1.19), encoded by PSE7367_RS01625 or PSE7367_RS06755.
- H2O + Agmatine => NH3 + N-Carbamoylputrescine in the cytosol. Agmatine iminohydrolase (EC 3.5.3.12), encoded by PSE7367_RS15495.
- FAD + trans-4-Hydroxy-L-proline <=> FADH2 + 3-Hydroxy-L-1-pyrroline-5-carboxylate in the cytosol. trans-4-Hydroxy-L-proline:(acceptor) oxidoreductase (EC 1.5.-.-), encoded by PSE7367_RS04425.
- H2O + NADP + 4-Aminobutanal => NADPH + 2 H+ + GABA in the cytosol. 4-Aminobutyraldehyde:NAD+ oxidoreductase (EC 1.2.1.3), encoded by PSE7367_RS11370.
- H2O + NAD + 4-Aminobutanal => NADH + 2 H+ + GABA in the cytosol. 4-aminobutanal:NAD+ 1-oxidoreductase (EC 1.2.1.-, 1.2.1.19, 1.2.1.3), encoded by PSE7367_RS11370.
- H2O + 3 H+ + Allophanate => 2 CO2 + 2 NH3 in the cytosol. Urea-1-carboxylate amidohydrolase (EC 3.5.1.54), encoded by PSE7367_RS09510 and PSE7367_RS09505.

Subsystem: Arginine and proline metabolism